MapMan bin: External stimuli response > light > UV-A/blue light > phototropin-mediated photoperception > phototropin photoreceptor
Species: Punica granatum
Database: MapMan bin assignment (PLAZA 5.0)
Identifier: 26.1.2.2.1
Parent bin: External stimuli response > light > UV-A/blue light > phototropin-mediated photoperception

Genes assigned to this bin (2):
- PGR119G2541
- PGR142G1683
